One subsystem of Path2Models BMID000000141064, a genome-scale metabolic model of Pectobacterium wasabiae (strain WPP163): 73 reactions and 53 genes.
The model assigns no subsystems; reactions are grouped by the KEGG pathway of their KEGG reaction, so a group may be only a fragment of its pathway. Arrows are two-way because the pipeline did not curate directions.

1. ATP:UMP phosphotransferase, EC 2.7.4.14, 2.7.4.22, 2.7.4.25, 2.7.4.4
   UDP + ADP ⇌ ATP + UMP(2-)  (intracellular)
   Genes: Pecwa_3358 or Pecwa_2002

2. UMP:diphosphate phospho-alpha-D-ribosyltransferase, EC 2.4.2.9
   uracil + 5-phosphoribosyl diphosphate ⇌ diphosphate(3-) + UMP(2-)  (intracellular)
   Genes: Pecwa_3186

3. Orotidine-5'-phosphate:diphosphate phospho-alpha-D-ribosyl-transferase, EC 2.4.2.10
   orotate + 5-phosphoribosyl diphosphate ⇌ diphosphate(3-) + orotidine 5'-phosphate(3-)  (intracellular)
   Genes: Pecwa_4394

4. orotidine-5'-phosphate carboxy-lyase (UMP-forming), EC 4.1.1.23
   H(+) + orotidine 5'-phosphate(3-) ⇌ CO(2) + UMP(2-)  (intracellular)
   Genes: Pecwa_2640

5. ATP:uridine 5'-phosphotransferase, EC 2.7.1.48
   H(+) + ADP + UMP(2-) ⇌ uridine + ATP  (intracellular)
   Genes: Pecwa_3042

6. UTP:uridine 5'-phosphotransferase, EC 2.7.1.48
   2 H(+) + UDP + UMP(2-) ⇌ UTP (3-) + uridine  (intracellular)
   Genes: Pecwa_3042

7. GTP:uridine 5'-phosphotransferase, EC 2.7.1.48
   H(+) + uridine + GTP ⇌ H(+) + GDP(2-) + UMP(2-)  (intracellular)
   Genes: Pecwa_3042

8. GTP:cytidine 5'-phosphotransferase, EC 2.7.1.-, 2.7.1.48
   H(+) + cytidine + GTP ⇌ H(+) + GDP(2-) + CMP  (intracellular)
   Genes: Pecwa_3042

9. ITP:uridine 5'-phosphotransferase, EC 2.7.1.48
   2 H(+) + UMP(2-) + IDP ⇌ uridine + ITP(3-)  (intracellular)
   Genes: Pecwa_3042

10. ITP:cytidine 5'-phosphotransferase, EC 2.7.1.48
   2 H(+) + CMP + IDP ⇌ cytidine + ITP(3-)  (intracellular)
   Genes: Pecwa_3042

11. ATP:cytidine 5'-phosphotransferase, EC 2.7.1.-, 2.7.1.48, 2.7.1.76
   H(+) + CMP + ADP ⇌ ATP + cytidine  (intracellular)
   Genes: Pecwa_3042

12. UTP:cytidine 5'-phosphotransferase, EC 2.7.1.48
   2 H(+) + UDP + CMP ⇌ UTP (3-) + cytidine  (intracellular)
   Genes: Pecwa_3042

13. dATP:cytidine 5'-phosphotransferase, EC 2.7.1.48
   H(+) + CMP + dADP ⇌ dATP + cytidine  (intracellular)
   Genes: Pecwa_3042

14. dGTP:cytidine 5'-phosphotransferase, EC 2.7.1.48
   2 H(+) + CMP + dGDP ⇌ cytidine + dGTP(3-)  (intracellular)
   Genes: Pecwa_3042

15. dTTP:cytidine 5'-phosphotransferase, EC 2.7.1.48
   2 H(+) + dTDP + CMP ⇌ cytidine + dTTP(3-)  (intracellular)
   Genes: Pecwa_3042

16. dCTP:cytidine 5'-phosphotransferase, EC 2.7.1.48
   2 H(+) + CMP + dCDP ⇌ cytidine + dCTP(3-)  (intracellular)
   Genes: Pecwa_3042

17. dUTP:cytidine 5'-phosphotransferase, EC 2.7.1.48
   2 H(+) + CMP + dUDP ⇌ cytidine + dUTP(3-)  (intracellular)
   Genes: Pecwa_3042

18. Cytidine-5'-monophosphate phosphohydrolase, EC 3.1.3.1, 3.1.3.2, 3.1.3.5
   H2O + CMP ⇌ cytidine + phosphate  (intracellular)
   Genes: Pecwa_1489 or Pecwa_3228

19. Cytidine aminohydrolase, EC 3.5.4.5
   H(+) + H2O + cytidine ⇌ NH4(+) + uridine  (intracellular)
   Genes: Pecwa_2970

20. CTP aminohydrolase, EC 3.5.4.13
   H(+) + H2O + CTP(3-) ⇌ UTP (3-) + NH4(+)  (intracellular)
   Genes: Pecwa_3041

21. UTP:ammonia ligase (ADP-forming), EC 6.3.4.2
   2 H(+) + CTP(3-) + ADP + phosphate ⇌ UTP (3-) + NH4(+) + ATP  (intracellular)
   Genes: Pecwa_3546

22. dCTP aminohydrolase, EC 3.5.4.13, 3.5.4.14
   H(+) + H2O + dCTP(3-) ⇌ NH4(+) + dUTP(3-)  (intracellular)
   Genes: Pecwa_3041

23. dUTP:uridine 5'-phosphotransferase, EC 2.7.1.48
   2 H(+) + dUDP + UMP(2-) ⇌ uridine + dUTP(3-)  (intracellular)
   Genes: Pecwa_3042

24. 2'-Deoxyuridine 5'-triphosphate:oxydized-thioredoxin 2'-oxidoreductase, EC 1.17.4.2
   thioredoxin disulfide + H2O + dUTP(3-) ⇌ UTP (3-) + thioredoxin  (intracellular)
   Genes: Pecwa_0417

25. 2'-Deoxyuridine 5'-diphosphate:oxidized-thioredoxin 2'-oxidoreductase, EC 1.17.4.1
   thioredoxin + UDP ⇌ thioredoxin disulfide + H2O + dUDP  (intracellular)
   Genes: Pecwa_1145 or Pecwa_1146 or Pecwa_3213 or Pecwa_3214

26. ATP:dUDP phosphotransferase, EC 2.7.4.6
   H(+) + ATP + dUDP ⇌ dUTP(3-) + ADP  (intracellular)
   Genes: Pecwa_1254

27. dUTP nucleotidohydrolase, EC 3.6.1.19, 3.6.1.23
   H2O + dUTP(3-) ⇌ H(+) + diphosphate(3-) + dUMP  (intracellular)
   Genes: Pecwa_4392 or Pecwa_3611

28. ATP:dUMP phosphotransferase, EC 2.7.4.14, 2.7.4.22, 2.7.4.25, 2.7.4.4, 2.7.4.9, 2.7.4.-
   dUDP + ADP ⇌ dUMP + ATP  (intracellular)
   Genes: Pecwa_2802

29. ATP:deoxyuridine 5'-phosphotransferase, EC 2.7.1.21, 2.7.1.76
   H(+) + dUMP + ADP ⇌ ATP + 2'-deoxyuridine  (intracellular)
   Genes: Pecwa_2283

30. Deoxycytidine aminohydrolase, EC 3.5.4.14, 3.5.4.5
   H(+) + H2O + 2'-deoxycytidine ⇌ NH4(+) + 2'-deoxyuridine  (intracellular)
   Genes: Pecwa_2970

31. deoxyuridine:orthophosphate 2-deoxy-D-ribosyltransferase, EC 2.4.2.1, 2.4.2.2, 2.4.2.23, 2.4.2.4
   2'-deoxyuridine + phosphate ⇌ uracil + 2-deoxy-alpha-D-ribose 1-phosphate(2-)  (intracellular)
   Genes: Pecwa_0824 or Pecwa_0822

32. thymidine:phosphate deoxy-alpha-D-ribosyltransferase, EC 2.4.2.2, 2.4.2.4
   thymidine + phosphate ⇌ thymine + 2-deoxy-alpha-D-ribose 1-phosphate(2-)  (intracellular)
   Genes: Pecwa_0822

33. Uridine:phosphate alpha-D-ribosyltransferase, EC 2.4.2.2, 2.4.2.3
   uridine + phosphate ⇌ uracil + alpha-D-ribose 1-phosphate(2-)  (intracellular)
   Genes: Pecwa_4352

34. uracil,FMNH2:oxygen oxidoreductase (uracil hydroxylating, ring-opening), EC 1.14.99.46
   H(+) + (Z)-3-ureidoacrylate peracid + flavin mononucleotide ⇌ uracil + FMNH2 + dioxygen  (intracellular)
   Genes: Pecwa_2488

35. 5,10-Methylenetetrahydrofolate:dUMP C-methyltransferase, EC 2.1.1.45
   (6R)-5,10-methylenetetrahydrofolate + dUMP ⇌ dTMP + dihydrofolate(2-)  (intracellular)
   Genes: Pecwa_3396

36. ATP:dTMP phosphotransferase, EC 2.7.4.12, 2.7.4.9
   dTDP + ADP ⇌ dTMP + ATP  (intracellular)
   Genes: Pecwa_2802

37. Thymidylate 5'-phosphohydrolase, EC 3.1.3.35, 3.1.3.5
   H2O + dTMP ⇌ thymidine + phosphate  (intracellular)
   Genes: Pecwa_1489 or Pecwa_3228

38. ATP:thymidine 5'-phosphotransferase, EC 2.7.1.21
   H(+) + dTMP + ADP ⇌ ATP + thymidine  (intracellular)
   Genes: Pecwa_2283

39. UTP:RNA uridylyltransferase, EC 2.7.7.48, 2.7.7.52, 2.7.7.6
   diphosphate(3-) + A 3'-phosphopolynucleotide ⇌ UTP (3-) + A 3'-phosphopolynucleotide  (intracellular)
   Genes: Pecwa_0210 or Pecwa_0211 or Pecwa_3975 or Pecwa_4493

40. polyribonucleotide:phosphate uridylyltransferase, EC 2.7.7.8
   UDP + A 3'-phosphopolynucleotide ⇌ A 3'-phosphopolynucleotide + phosphate  (intracellular)
   Genes: Pecwa_0812

41. CTP:RNA cytidylyltransferase (DNA-directed), EC 2.7.7.48, 2.7.7.6
   A 3'-phosphopolynucleotide + CTP(3-) ⇌ diphosphate(3-) + A 3'-phosphopolynucleotide  (intracellular)
   Genes: Pecwa_0210 or Pecwa_0211 or Pecwa_3975 or Pecwa_4493

42. polyribonucleotide:phosphate cytidylyltransferase, EC 2.7.7.8
   CDP + A 3'-phosphopolynucleotide ⇌ A 3'-phosphopolynucleotide + phosphate  (intracellular)
   Genes: Pecwa_0812

43. Deoxycytidine triphosphate:DNA deoxynucleotidyltransferase (DNA-directed), EC 2.7.7.7
   diphosphate(3-) + DNA ⇌ dCTP(3-) + DNA  (intracellular)
   Genes: Pecwa_0002 or Pecwa_0443 or Pecwa_0829 or Pecwa_1144 or Pecwa_2121 or Pecwa_2801 or Pecwa_3146 or Pecwa_3235 or Pecwa_3345 or Pecwa_4517

44. dCTP:uridine 5'-phosphotransferase, EC 2.7.1.48
   2 H(+) + dCDP + UMP(2-) ⇌ uridine + dCTP(3-)  (intracellular)
   Genes: Pecwa_3042

45. 2'-Deoxyuridine 5'-triphosphate:oxydized-thioredoxin 2'-oxidoreductase, EC 1.17.4.2
   thioredoxin + CTP(3-) ⇌ thioredoxin disulfide + H2O + dCTP(3-)  (intracellular)
   Genes: Pecwa_0417

46. ATP:dCDP phosphotransferase, EC 2.7.4.6
   H(+) + ATP + dCDP ⇌ dCTP(3-) + ADP  (intracellular)
   Genes: Pecwa_1254

47. NADPH:oxidized-thioredoxin oxidoreductase, EC 1.6.4.5, 1.8.1.9
   H(+) + thioredoxin disulfide + NADPH ⇌ thioredoxin + NADP(+)  (intracellular)
   Genes: Pecwa_1985

48. 3-hydroxypropionate:NADP+ oxidoreductase, EC 1.1.1.-, 1.1.1.298
   H(+) + 3-oxopropanoate + NADPH ⇌ NADP(+) + 3-hydroxypropanoate  (intracellular)
   Genes: Pecwa_2351

49. 2'-Deoxycytidine diphosphate:oxidized-thioredoxin 2'-oxidoreductase, EC 1.17.4.1
   thioredoxin + CDP ⇌ thioredoxin disulfide + H2O + dCDP  (intracellular)
   Genes: Pecwa_1145 or Pecwa_1146 or Pecwa_3213 or Pecwa_3214

50. ATP:dCMP phosphotransferase, EC 2.7.4.14, 2.7.4.25, 2.7.4.-
   dCDP + ADP ⇌ dCMP(2-) + ATP  (intracellular)
   Genes: Pecwa_2002

51. 2'-Deoxycytidine 5'-monophosphate phosphohydrolase, EC 3.1.3.-, 3.1.3.5
   H2O + dCMP(2-) ⇌ 2'-deoxycytidine + phosphate  (intracellular)
   Genes: Pecwa_1489 or Pecwa_3228

52. dCDP nucleotidohydrolase, EC 3.6.1.12, 3.6.1.15, 3.6.1.19, 3.6.1.6, 3.6.1.9
   H2O + dCDP ⇌ H(+) + dCMP(2-) + phosphate  (intracellular)
   Genes: Pecwa_2002

53. dATP:uridine 5'-phosphotransferase, EC 2.7.1.48
   H(+) + dADP + UMP(2-) ⇌ dATP + uridine  (intracellular)
   Genes: Pecwa_3042

54. dGTP:uridine 5'-phosphotransferase, EC 2.7.1.48
   2 H(+) + dGDP + UMP(2-) ⇌ uridine + dGTP(3-)  (intracellular)
   Genes: Pecwa_3042

55. dTTP:uridine 5'-phosphotransferase, EC 2.7.1.48
   2 H(+) + dTDP + UMP(2-) ⇌ uridine + dTTP(3-)  (intracellular)
   Genes: Pecwa_3042

56. deoxythymidine triphosphate:DNA deoxynucleotidyltransferase (DNA-directed), EC 2.7.7.7
   diphosphate(3-) + DNA ⇌ dTTP(3-) + DNA  (intracellular)
   Genes: Pecwa_0002 or Pecwa_0443 or Pecwa_0829 or Pecwa_1144 or Pecwa_2121 or Pecwa_2801 or Pecwa_3146 or Pecwa_3235 or Pecwa_3345 or Pecwa_4517

57. ATP:dTDP phosphotransferase, EC 2.7.4.6
   H(+) + dTDP + ATP ⇌ dTTP(3-) + ADP  (intracellular)
   Genes: Pecwa_1254

58. Uridine 5'-monophosphate phosphohydrolase, EC 3.1.3.1, 3.1.3.2, 3.1.3.25, 3.1.3.31, 3.1.3.5, 3.1.4.16
   H2O + UMP(2-) ⇌ uridine + phosphate  (intracellular)
   Genes: Pecwa_1489 or Pecwa_3228

59. Uridine triphosphate pyrophosphohydrolase, EC 3.1.3.31, 3.1.4.1, 3.6.1.19, 3.6.1.23, 3.6.1.8, 3.6.1.9
   H(+) + diphosphate(3-) + UMP(2-) ⇌ UTP (3-) + H2O  (intracellular)
   Genes: Pecwa_3547 or Pecwa_3611

60. ATP:UDP phosphotransferase, EC 2.7.4.6
   H(+) + UDP + ATP ⇌ UTP (3-) + ADP  (intracellular)
   Genes: Pecwa_1254

61. UTP:L-glutamine amido-ligase (ADP-forming), EC 6.3.4.2
   2 H(+) + CTP(3-) + ADP + L-glutamate + phosphate ⇌ UTP (3-) + H2O + ATP + L-glutamine zwitterion  (intracellular)
   Genes: Pecwa_3546

62. hydrogen-carbonate:L-glutamine amido-ligase (ADP-forming, carbamate-phosphorylating), EC 6.3.5.5
   H2O + 2 ATP + L-glutamine zwitterion + bicarbonate ⇌ 2 H(+) + carbamoyl phosphate(2-) + 2 ADP + L-glutamate + phosphate  (intracellular)
   Genes: Pecwa_3840 or Pecwa_3841

63. carbamoyl-phosphate:L-aspartate carbamoyltransferase, EC 2.1.3.2
   H(+) + N-carbamoyl-L-aspartate(2-) + phosphate ⇌ carbamoyl phosphate(2-) + L-aspartate(1-)  (intracellular)
   Genes: Pecwa_0419 or Pecwa_0420

64. CTP diphosphohydrolase (diphosphate-forming), EC 3.6.1.-, 3.6.1.19, 3.6.1.8
   H2O + CTP(3-) ⇌ H(+) + diphosphate(3-) + CMP  (intracellular)
   Genes: Pecwa_3547

65. UDP-glucose glucophosphohydrolase, EC 3.6.1.45, 3.6.1.8, 3.6.1.9
   H2O + UDP-D-glucose(2-) ⇌ 2 H(+) + UMP(2-) + alpha-D-glucose 1-phosphate(2-)  (intracellular)
   Genes: Pecwa_3547

66. (S)-dihydroorotate:fumarate oxidoreductase, EC 1.3.98.1
   orotate + succinate(2-) ⇌ (S)-dihydroorotate + fumarate(2-)  (intracellular)
   Genes: Pecwa_2061

67. (S)-dihydroorotate amidohydrolase, EC 3.5.2.3
   H2O + (S)-dihydroorotate ⇌ H(+) + N-carbamoyl-L-aspartate(2-)  (intracellular)
   Genes: Pecwa_0919 or Pecwa_2818

68. (S)-dihydroorotate:quinone oxidoreductase, EC 1.3.5.2
   orotate + a quinol ⇌ a quinone + (S)-dihydroorotate  (intracellular)
   Genes: Pecwa_2061

69. (S)-dihydroorotate:NAD+ oxidoreductase, EC 1.3.1.14, 1.3.3.2, 1.3.99.11
   H(+) + NADH(2-) + orotate ⇌ (S)-dihydroorotate + NAD(+)  (intracellular)
   Genes: Pecwa_2061

70. ATP:CDP phosphotransferase, EC 2.7.4.3, 2.7.4.6
   H(+) + CDP + ATP ⇌ CTP(3-) + ADP  (intracellular)
   Genes: Pecwa_1254

71. ATP:CMP phosphotransferase, EC 2.7.4.14, 2.7.4.25, 2.7.4.3
   CDP + ADP ⇌ ATP + CMP  (intracellular)
   Genes: Pecwa_2002

72. 2',3'-Cyclic UMP 3'-nucleotidohydrolase, EC 3.1.4.16
   H2O + 2',3'-cyclic UMP ⇌ H(+) + 3'-UMP  (intracellular)
   Genes: Pecwa_3581 or Pecwa_4481

73. 2',3'-Cyclic CMP 3'-nucleotidohydrolase, EC 3.1.4.16
   H2O + 2',3'-cyclic CMP ⇌ H(+) + 3'-CMP  (intracellular)
   Genes: Pecwa_3581 or Pecwa_4481

Genes: Pecwa_1145, Pecwa_1146, Pecwa_3213, Pecwa_3214, Pecwa_3358, Pecwa_2002, Pecwa_3840, Pecwa_3841, Pecwa_0419, Pecwa_0420, Pecwa_0919, Pecwa_2818, Pecwa_2061, Pecwa_4394, Pecwa_0812, Pecwa_0210, Pecwa_0211, Pecwa_3975, Pecwa_4493, Pecwa_1254, Pecwa_3041, Pecwa_3546, Pecwa_3186, Pecwa_3042, Pecwa_1489, Pecwa_3228, Pecwa_4352, Pecwa_2970, Pecwa_1985, Pecwa_0417, Pecwa_0002, Pecwa_0443, Pecwa_0829, Pecwa_1144, Pecwa_2121, Pecwa_2801, Pecwa_3146, Pecwa_3235, Pecwa_3345, Pecwa_4517, Pecwa_4392, Pecwa_3611, Pecwa_2802, Pecwa_2283, Pecwa_0824, Pecwa_0822, Pecwa_3396, Pecwa_2640, Pecwa_3547, Pecwa_3581, Pecwa_4481, Pecwa_2488, Pecwa_2351

Subsystem: Pyrimidine metabolism